1-deoxy-D-xylulose 5-phosphate biosynthesis in Halopseudomonas litoralis

Class: Metabolic intermediate biosynthesis. Proteins placed by automatic annotation (unreviewed entries).

Sub-pathway: 1-deoxy-D-xylulose 5-phosphate from D-glyceraldehyde 3-phosphate and pyruvate
Step 1 of 1: 1-deoxy-D-xylulose-5-phosphate synthase (EC 2.2.1.7). Genes: dxs (SAMN05216198_3827, A0A1H1Y2S4)
  D-glyceraldehyde 3-phosphate + pyruvate + H(+) = 1-deoxy-D-xylulose 5-phosphate + CO2 [RHEA:12605]
